IMP biosynthesis via de novo pathway in Geobacillus genomosp. 3

Class: Purine metabolism. Proteins placed by automatic annotation (unreviewed entries).

Sub-pathway: IMP from 5-formamido-1-(5-phospho-D-ribosyl)imidazole-4-carboxamide
Step 1 of 1: IMP cyclohydrolase (EC 3.5.4.10); phosphoribosylaminoimidazolecarboxamide formyltransferase (EC 2.1.2.3). Genes: purH (M493_01730, S5Z0F3)
  IMP + H2O = 5-formamido-1-(5-phospho-D-ribosyl)imidazole-4-carboxamide [RHEA:18445]
  (6R)-10-formyltetrahydrofolate + 5-amino-1-(5-phospho-beta-D-ribosyl)imidazole-4-carboxamide = 5-formamido-1-(5-phospho-D-ribosyl)imidazole-4-carboxamide + (6S)-5,6,7,8-tetrahydrofolate [RHEA:22192]

Sub-pathway: N(1)-(5-phospho-D-ribosyl)glycinamide from 5-phospho-alpha-D-ribose 1-diphosphate
Step 1 of 2: amidophosphoribosyltransferase (EC 2.4.2.14). Genes: purF (M493_01715, S5Z144)
  5-phospho-beta-D-ribosylamine + L-glutamate + diphosphate = 5-phospho-alpha-D-ribose 1-diphosphate + L-glutamine + H2O [RHEA:14905]
Step 2 of 2: phosphoribosylamine--glycine ligase (EC 6.3.4.13). Genes: purD (M493_01735, S5ZK43)
  5-phospho-beta-D-ribosylamine + glycine + ATP = N(1)-(5-phospho-beta-D-ribosyl)glycinamide + ADP + phosphate + H(+) [RHEA:17453]

Sub-pathway: N(2)-formyl-N(1)-(5-phospho-D-ribosyl)glycinamide from N(1)-(5-phospho-D-ribosyl)glycinamide (10-formyl THF route)
Step 1 of 1: phosphoribosylglycinamide formyltransferase 1 (EC 2.1.2.2). Genes: purN (M493_01725, S5ZZB3)
  N(1)-(5-phospho-beta-D-ribosyl)glycinamide + (6R)-10-formyltetrahydrofolate = N(2)-formyl-N(1)-(5-phospho-beta-D-ribosyl)glycinamide + (6S)-5,6,7,8-tetrahydrofolate + H(+) [RHEA:15053]

Sub-pathway: 5-amino-1-(5-phospho-D-ribosyl)imidazole from N(2)-formyl-N(1)-(5-phospho-D-ribosyl)glycinamide
Step 1 of 2: phosphoribosylformylglycinamidine synthase (EC 6.3.5.3). Genes: purL (M493_01710, S5YUM7), purS (M493_01700, S5Z8Z8)
  N(2)-formyl-N(1)-(5-phospho-beta-D-ribosyl)glycinamide + L-glutamine + ATP + H2O = 2-formamido-N(1)-(5-O-phospho-beta-D-ribosyl)acetamidine + L-glutamate + ADP + phosphate + H(+) [RHEA:17129]
Step 1 of 2: phosphoribosylformylglycinamidine synthase (EC 6.3.5.3); glutaminase (EC 3.5.1.2). Genes: purQ (M493_01705, S5ZZT3)
  N(2)-formyl-N(1)-(5-phospho-beta-D-ribosyl)glycinamide + L-glutamine + ATP + H2O = 2-formamido-N(1)-(5-O-phospho-beta-D-ribosyl)acetamidine + L-glutamate + ADP + phosphate + H(+) [RHEA:17129]
  L-glutamine + H2O = L-glutamate + NH4(+) [RHEA:15889]
Step 2 of 2: phosphoribosylformylglycinamidine cyclo-ligase (EC 6.3.3.1). Genes: purM (M493_01720, S5Z871)
  2-formamido-N(1)-(5-O-phospho-beta-D-ribosyl)acetamidine + ATP = 5-amino-1-(5-phospho-beta-D-ribosyl)imidazole + ADP + phosphate + H(+) [RHEA:23032]

Sub-pathway: 5-amino-1-(5-phospho-D-ribosyl)imidazole-4-carboxylate from 5-amino-1-(5-phospho-D-ribosyl)imidazole (N5-CAIR route)
Step 1 of 2: 5-(carboxyamino)imidazole ribonucleotide synthase (EC 6.3.4.18). Genes: purK (M493_01685, S5ZK37)
  5-amino-1-(5-phospho-beta-D-ribosyl)imidazole + hydrogencarbonate + ATP = 5-carboxyamino-1-(5-phospho-D-ribosyl)imidazole + ADP + phosphate + 2 H(+) [RHEA:19317]
Step 2 of 2: 5-(carboxyamino)imidazole ribonucleotide mutase (EC 5.4.99.18). Genes: purE (M493_01680, S5Z140)
  5-carboxyamino-1-(5-phospho-D-ribosyl)imidazole + H(+) = 5-amino-1-(5-phospho-D-ribosyl)imidazole-4-carboxylate [RHEA:13193]

Sub-pathway: 5-amino-1-(5-phospho-D-ribosyl)imidazole-4-carboxamide from 5-amino-1-(5-phospho-D-ribosyl)imidazole-4-carboxylate
Step 1 of 2: phosphoribosylaminoimidazolesuccinocarboxamide synthase (EC 6.3.2.6). Genes: purC (M493_01695, S5ZJF0)
  5-amino-1-(5-phospho-D-ribosyl)imidazole-4-carboxylate + L-aspartate + ATP = (2S)-2-[5-amino-1-(5-phospho-beta-D-ribosyl)imidazole-4-carboxamido]succinate + ADP + phosphate + 2 H(+) [RHEA:22628]
Step 2 of 2: adenylosuccinate lyase (EC 4.3.2.2). Genes: M493_01690 (S5YVF9)
  N(6)-(1,2-dicarboxyethyl)-AMP = fumarate + AMP [RHEA:16853]
  (2S)-2-[5-amino-1-(5-phospho-beta-D-ribosyl)imidazole-4-carboxamido]succinate = 5-amino-1-(5-phospho-beta-D-ribosyl)imidazole-4-carboxamide + fumarate [RHEA:23920]

Sub-pathway: formate from 10-formyl-5,6,7,8-tetrahydrofolate
Step 1 of 1: formyltetrahydrofolate deformylase (EC 3.5.1.10). Genes: purU (M493_08890, S5Z0G6)
  (6R)-10-formyltetrahydrofolate + H2O = (6S)-5,6,7,8-tetrahydrofolate + formate + H(+) [RHEA:19833]
